A KEGG organism pathway
Organism: Bordetella pseudohinzii (Prokaryotes > Bacteria > Betaproteobacteria > Bordetella)
The steps and any description are KEGG's general ones. This genome's genes are matched to them by orthology.

## Reactions
- L-Methionine => S-Adenosyl-L-methionine. Orthophosphate + Diphosphate + S-Adenosyl-L-methionine <=> ATP + L-Methionine + H2O (R00177, EC 2.5.1.6). Catalysed by S-adenosylmethionine synthetase: BBN53_19800.
- 3-Dehydroshikimate => 3,5-Dehydroshikimate. 3-Dehydroshikimate + NADP+ <=> 3,5-Dehydroshikimate + NADPH + H+ (R12885, EC 1.1.1.25). Catalysed by shikimate dehydrogenase: BBN53_02480.

This pathway is Biosynthesis of various plant secondary metabolites - Bordetella pseudohinzii.
KEGG pathway bpdz00999
Class: Metabolism > Biosynthesis of other secondary metabolites
